Transport in Corynebacterium lubricantis DSM 45231
Subsystem of EMBL GEMs Corynebacterium lubricantis DSM 45231, a genome-scale metabolic model of Corynebacterium lubricantis DSM 45231. It holds 96 reactions and 63 genes.
The model file names no subsystems; reactions are grouped by the subsystem or pathway that their identifiers have in BiGG, VMH, KEGG or MetaCyc, so a group may be only a fragment of its pathway.

- H+ [extracellular space] + 2 Hydroxymethyl phenol [extracellular space] ⇌ H+ [cytosol] + 2 Hydroxymethyl phenol [cytosol]. 2  hydroxymethyl phenol transport inout via proton symport, no gene assigned.
- H+ [extracellular space] + 2-Phosphoglycolate [extracellular space] ⇌ 2-Phosphoglycolate [cytosol] + H+ [cytosol]. 2 Phosphoglycolate transport inout via proton symport, no gene assigned.
- L Arabinitol [extracellular space] ⇌ L Arabinitol [cytosol]. L arabinitol transport via passive diffusion, no gene assigned.
- Acetyl-cystine-bimane [cytosol] ⇌ Acetyl-cystine-bimane [extracellular space]. ACYSBMNt, no gene assigned.
- L-Arabinose [extracellular space] + H+ [extracellular space] ⇌ L-Arabinose [cytosol] + H+ [cytosol]. L-arabinose transport via proton symport, encoded by WP_018296602.1 or WP_018296930.1.
- Phosphoenolpyruvate [cytosol] + Arbutin [extracellular space] → Arbutin 6-phosphate [cytosol] + Pyruvate [cytosol]. Arbutin transport via PEPPyr PTS, encoded by WP_018296985.1 and WP_018297335.1 and WP_018297965.1.
- Beta-Alanine [extracellular space] + H+ [extracellular space] → Beta-Alanine [cytosol] + H+ [cytosol]. Beta Alanine transport in via proton symport, encoded by WP_018295867.1.
- Bimane [cytosol] ⇌ Bimane [extracellular space]. BMNt, no gene assigned.
- ATP [cytosol] + H2O [cytosol] + Butanesulfonate [extracellular space] → ADP [cytosol] + H+ [cytosol] + Phosphate [cytosol] + Butanesulfonate [cytosol]. Butanesulfonate transport via ABC system, no gene assigned.
- ATP [cytosol] + Cadmium [cytosol] + H2O [cytosol] → ADP [cytosol] + H+ [cytosol] + Phosphate [cytosol] + Cadmium [extracellular space]. Cadmium transport out via ABC system (EC 3.6.3.46), encoded by WP_018296675.1 or WP_018296711.1.
- Cadmium [cytosol] + H+ [extracellular space] + Potassium [extracellular space] → H+ [cytosol] + Potassium [cytosol] + Cadmium [extracellular space]. Cadminum transport out via antiport, encoded by WP_018295729.1.
- ATP [cytosol] + H2O [cytosol] + Choline [extracellular space] → ADP [cytosol] + Choline [cytosol] + H+ [cytosol] + Phosphate [cytosol]. Choline transport via ABC system, encoded by WP_018297309.1 and WP_018297310.1 and WP_018297311.1 and WP_018297312.1.
- Citrate [extracellular space] + H+ [extracellular space] + Magnesium [extracellular space] → Citrate [cytosol] + H+ [cytosol] + Magnesium [cytosol]. Citrate transport in via Mg complex, encoded by WP_018298123.1.
- Citrate [extracellular space] + H+ [extracellular space] + Mn2+ [extracellular space] → Citrate [cytosol] + H+ [cytosol] + Mn2+ [cytosol]. Citrate transport in via Mn complex, encoded by WP_018298123.1.
- Citrate [extracellular space] + H+ [extracellular space] + Nickel [extracellular space] → Citrate [cytosol] + H+ [cytosol] + Nickel [cytosol]. Citrate transport in via Ni complex, encoded by WP_018298123.1.
- H+ [cytosol] + 2 Chloride [extracellular space] ⇌ 2 Chloride [cytosol] + H+ [extracellular space]. Chloride transport via proton antiport (2:1) (periplasm), no gene assigned.
- Cytosine [extracellular space] + H+ [extracellular space] → Cytosine [cytosol] + H+ [cytosol]. Cytosine transport in via proton symport, encoded by WP_018297345.1.
- H+ [extracellular space] + Diacetyl [cytosol] → H+ [cytosol] + Diacetyl [extracellular space]. Diacetyl transport out via proton antiport, no gene assigned.
- D-Alanine [extracellular space] + H+ [extracellular space] ⇌ D-Alanine [cytosol] + H+ [cytosol]. D-alanine transport via proton symport, encoded by WP_018296757.1 or WP_018296938.1.
- Dodecanoate (n-C12:0) [periplasm] + H+ [periplasm] → Dodecanoate (n-C12:0) [cytosol] + H+ [cytosol]. Dodecanoate transport via proton symport, no gene assigned.
- H+ [extracellular space] + D-Serine [extracellular space] ⇌ H+ [cytosol] + D-Serine [cytosol]. D-serine transport via proton symport, encoded by WP_018296938.1.
- ATP [cytosol] + H2O [cytosol] + Ethanesulfonate [extracellular space] → ADP [cytosol] + H+ [cytosol] + Phosphate [cytosol] + Ethanesulfonate [cytosol]. Ethanesulfonate transport via ABC system, no gene assigned.
- ATP [cytosol] + H2O [cytosol] + Fe2+ [extracellular space] → ADP [cytosol] + Fe2+ [cytosol] + H+ [cytosol] + Phosphate [cytosol]. Iron (II) transport via ABC system, encoded by WP_018296401.1.
- Fe3+ [extracellular space] → Fe3+ [cytosol]. Ferric iron uptake, plasma membrane, encoded by WP_018296767.1 and WP_018296768.1 and WP_018296769.1.
- H+ [extracellular space] + Folate [extracellular space] ⇌ H+ [cytosol] + Folate [cytosol]. Folate transport via proton simport, no gene assigned.
- Phosphoenolpyruvate [cytosol] + D-Fructose [extracellular space] → D-Fructose 1-phosphate [cytosol] + Pyruvate [cytosol]. D-fructose transport via PEP:Pyr PTS, encoded by WP_018297964.1 or (WP_018297335.1 and WP_018297964.1) or (WP_018297335.1 and WP_018297964.1 and WP_018297965.1).
- D-Galactose [extracellular space] + H+ [extracellular space] → D-Galactose [cytosol] + H+ [cytosol]. D galactose transport in via proton symport, encoded by WP_018297247.1.
- D-Galacturonate [extracellular space] + H+ [extracellular space] ⇌ D-Galacturonate [cytosol] + H+ [cytosol]. D-galacturonate transport via proton symport, reversible, encoded by WP_018297139.1.
- ATP [cytosol] + H2O [cytosol] + D-Glucose [extracellular space] → ADP [cytosol] + D-Glucose [cytosol] + H+ [cytosol] + Phosphate [cytosol]. D-glucose transport via ABC system (EC 3.6.3.17), encoded by WP_018297874.1 and WP_018297877.1 and WP_026196362.1.
- H+ [extracellular space] + D Gluconate [extracellular space] → H+ [cytosol] + D Gluconate [cytosol]. D gluconate transport via proton symport, encoded by WP_026196228.1.
- D-Gluconate [extracellular space] + H+ [extracellular space] ⇌ D-Gluconate [cytosol] + H+ [cytosol]. D-gluconate transport via proton symport, reversible, encoded by WP_026196228.1.
- D-Glucuronate [extracellular space] + H+ [extracellular space] ⇌ D-Glucuronate [cytosol] + H+ [cytosol]. D-glucuronate transport via proton symport, reversible, encoded by WP_018297139.1.
- ATP [cytosol] + H2O [cytosol] + L-Glutamine [extracellular space] → ADP [cytosol] + L-Glutamine [cytosol] + H+ [cytosol] + Phosphate [cytosol]. L-glutamine transport via ABC system (EC 3.6.3.21), encoded by WP_018297267.1 and WP_018297980.1 and WP_018297981.1 and WP_033378243.1.
- ATP [cytosol] + H2O [cytosol] + L-Glutamate [extracellular space] → ADP [cytosol] + L-Glutamate [cytosol] + H+ [cytosol] + Phosphate [cytosol]. L-glutamate transport via ABC system (EC 3.6.3.21), encoded by WP_018296361.1 and WP_018296362.1.
- ATP [cytosol] + H2O [cytosol] + Beta-1,3/1,4-glucan (Barley, n=6, Glc beta1->3,4 Glc) [extracellular space] → ADP [cytosol] + H+ [cytosol] + Phosphate [cytosol] + Beta-1,3/1,4-glucan (Barley, n=6, Glc beta1->3,4 Glc) [cytosol]. Glucan transport via ATP transporter, no gene assigned.
- ATP [cytosol] + H2O [cytosol] + Beta-1,3/1,4-glucan (Barley, n=4, Glc beta1->3,4 Glc) [extracellular space] → ADP [cytosol] + H+ [cytosol] + Phosphate [cytosol] + Beta-1,3/1,4-glucan (Barley, n=4, Glc beta1->3,4 Glc) [cytosol]. Glucan transport via ATP transporter, no gene assigned.
- ATP [cytosol] + H2O [cytosol] + Glycine betaine [extracellular space] → ADP [cytosol] + Glycine betaine [cytosol] + H+ [cytosol] + Phosphate [cytosol]. Glycine betaine transport via ABC system, encoded by WP_018297309.1 and WP_018297310.1 and WP_018297311.1 and WP_018297312.1.
- Glycine betaine [extracellular space] + H+ [extracellular space] ⇌ Glycine betaine [cytosol] + H+ [cytosol]. Glycine betaine transport via proton symport, reversible, encoded by WP_018297551.1 or WP_018297675.1 or WP_051077946.1.
- ATP [cytosol] + H2O [cytosol] + Glycerol 3-phosphate [extracellular space] → ADP [cytosol] + Glycerol 3-phosphate [cytosol] + H+ [cytosol] + Phosphate [cytosol]. Sn-Glycerol 3-phosphate transport via ABC system (EC 3.6.3.20), encoded by WP_018295912.1 and WP_018295913.1 and WP_018295914.1 and WP_018295915.1.
- H+ [periplasm] + Hexadecanoate (n-C16:0) [periplasm] → H+ [cytosol] + Hexadecanoate (n-C16:0) [cytosol]. Hexadecanoate transport via proton symport, encoded by WP_026196181.1.
- ATP [cytosol] + H2O [cytosol] + Hexanesulfonate [extracellular space] → ADP [cytosol] + H+ [cytosol] + Phosphate [cytosol] + Hexanesulfonate [cytosol]. Hexanesulfonate transport via ABC system, no gene assigned.
- Hg2+ [extracellular space] ⇌ Hg2+ [cytosol]. Mercury transport, no gene assigned.
- H+ [extracellular space] + 4-Hydroxyphenylacetate [extracellular space] ⇌ H+ [cytosol] + 4-Hydroxyphenylacetate [cytosol]. Ydroxyphenylacetate transport in via proton symporter, no gene assigned.
- H+ [extracellular space] + Hydroquinone [extracellular space] ⇌ H+ [cytosol] + Hydroquinone [cytosol]. Hydroquinone transport inout via proton symport, no gene assigned.
- H+ [extracellular space] + Magnesium [extracellular space] + Isocitrate [extracellular space] → H+ [cytosol] + Isocitrate [cytosol] + Magnesium [cytosol]. Isocitrate transport in via Mg complex, encoded by WP_018298123.1.
- H+ [extracellular space] + L-Isoleucine [extracellular space] ⇌ H+ [cytosol] + L-Isoleucine [cytosol]. L isoleucine reversible transport via proton symport, encoded by WP_018296073.1.
- H+ [extracellular space] + Inosine [extracellular space] → H+ [cytosol] + Inosine [cytosol]. Inosine transport in via proton symport, encoded by WP_018297345.1.
- H+ [extracellular space] + Myo-Inositol [extracellular space] ⇌ H+ [cytosol] + Myo-Inositol [cytosol]. Inositol transport in via proton symport, encoded by WP_018296930.1.
- ATP [cytosol] + H2O [cytosol] + Isethionate [extracellular space] → ADP [cytosol] + H+ [cytosol] + Phosphate [cytosol] + Isethionate [cytosol]. Isethionate transport via ABC system, no gene assigned.
- H+ [extracellular space] + L-Leucine [extracellular space] ⇌ H+ [cytosol] + L-Leucine [cytosol]. L leucine reversible transport via proton symport, encoded by WP_018296073.1.
- L-Leucine [periplasm] + Sodium [periplasm] ⇌ L-Leucine [cytosol] + Sodium [cytosol]. L-leucine transport in via sodium symport, encoded by WP_018296073.1.
- L-Lactate [cytosol] + H+ [extracellular space] → H+ [cytosol] + L-Lactate [extracellular space]. L LACt3, encoded by WP_051077967.1.
- ATP [cytosol] + H2O [cytosol] + Laminaribiose [extracellular space] → ADP [cytosol] + H+ [cytosol] + Phosphate [cytosol] + Laminaribiose [cytosol]. Laminoribiose transport via ABC-transporter, no gene assigned.
- ATP [cytosol] + H2O [cytosol] + Maltose [extracellular space] → ADP [cytosol] + H+ [cytosol] + Maltose [cytosol] + Phosphate [cytosol]. Maltose transport via ABC system (EC 3.6.3.19), encoded by WP_018297874.1 and WP_018297877.1 and WP_026196362.1.
- ATP [cytosol] + H2O [cytosol] + Maltoheptaose [extracellular space] → ADP [cytosol] + H+ [cytosol] + Maltoheptaose [cytosol] + Phosphate [cytosol]. MALTHPabc, encoded by WP_018297874.1 and WP_018297877.1 and WP_026196362.1.
- ATP [cytosol] + H2O [cytosol] + L-Methionine [extracellular space] → ADP [cytosol] + H+ [cytosol] + L-Methionine [cytosol] + Phosphate [cytosol]. L-methionine transport via ABC system, encoded by WP_018296676.1 and WP_018296677.1 and WP_018297685.1.
- Magnesium [extracellular space] → Magnesium [cytosol]. Magnesium transport in/out via permease (no H+), encoded by WP_018295474.1.
- H+ [extracellular space] + Mn2+ [extracellular space] → H+ [cytosol] + Mn2+ [cytosol]. Manganese transport in via proton symport, encoded by WP_033377759.1.
- ATP [cytosol] + H2O [cytosol] + Methanesulfonate [extracellular space] → ADP [cytosol] + H+ [cytosol] + Methanesulfonate [cytosol] + Phosphate [cytosol]. Methanesulfonate transport via ABC system, no gene assigned.
- H+ [periplasm] + Undecaprenyl diphosphate galactose-rhamnose-mannose-abequose-acetyl [cytosol] → H+ [cytosol] + Undecaprenyl diphosphate galactose-rhamnose-mannose-abequose-acetyl [periplasm]. O-antigen unit (O5) translocase, no gene assigned.
- Undecaprenyl diphosphate galactose-rhamnose-mannose-abequose-acetyl [periplasm] → Undecaprenyl diphosphate galactose-rhamnose-mannose-abequose-acetyl [extracellular space]. O-antigen unit (O5) translocase, no gene assigned.
- H+ [periplasm] + Octadecenoate (n-C18:1) [periplasm] → H+ [cytosol] + Octadecenoate (n-C18:1) [cytosol]. Octadecenoate transport via proton symport, no gene assigned.
- ATP [cytosol] + H2O [cytosol] + Phosphate [extracellular space] → ADP [cytosol] + H+ [cytosol] + 2 Phosphate [cytosol]. Phosphate transport via ABC system (EC 3.6.3.27), encoded by WP_018297397.1.
- 3 Sodium [extracellular space] + Phosphate [extracellular space] → 3 Sodium [cytosol] + Phosphate [cytosol]. Phosphate transport in/out via three Na+ symporter, encoded by WP_018297272.1.
- ATP [cytosol] + H2O [cytosol] + L-Proline [extracellular space] → ADP [cytosol] + H+ [cytosol] + Phosphate [cytosol] + L-Proline [cytosol]. L-proline transport via ABC system, encoded by WP_018297309.1 and WP_018297310.1 and WP_018297311.1 and WP_018297312.1.
- ATP [cytosol] + H2O [cytosol] + D-Ribose [extracellular space] → ADP [cytosol] + H+ [cytosol] + Phosphate [cytosol] + D-Ribose [cytosol]. D-ribose transport via ABC system (EC 3.6.3.17), encoded by WP_018297874.1 and WP_018297877.1 and WP_026196362.1.
- Phosphoenolpyruvate [cytosol] + Salicin [extracellular space] → Pyruvate [cytosol] + Salicin 6-phosphate [cytosol]. Salicin transport via PEP:Pyr PTS, encoded by WP_018296985.1 and WP_018297335.1 and WP_018297965.1.
- H+ [extracellular space] + Shikimate [extracellular space] ⇌ H+ [cytosol] + Shikimate [cytosol]. SKMt2, encoded by WP_018296625.1.
- H+ [extracellular space] + Sulfate [extracellular space] → H+ [cytosol] + Sulfate [cytosol]. Sulfate transport in via proton symport, encoded by WP_018296805.1 or WP_018297187.1.
- ATP [cytosol] + H2O [cytosol] + Spermidine [extracellular space] → ADP [cytosol] + H+ [cytosol] + Phosphate [cytosol] + Spermidine [cytosol]. Spermidine transport via ABC system (EC 3.6.3.31), no gene assigned.
- Sulfur [extracellular space] ⇌ Sulfur [cytosol]. Sulfur diffusion, spontaneous (no gene).
- ATP [cytosol] + H2O [cytosol] + Sulfoacetate [extracellular space] → ADP [cytosol] + H+ [cytosol] + Phosphate [cytosol] + Sulfoacetate [cytosol]. Sulfoacetate transport via ABC system, no gene assigned.
- ATP [cytosol] + H2O [cytosol] + Sulfate [extracellular space] → ADP [cytosol] + H+ [cytosol] + Phosphate [cytosol] + Sulfate [cytosol]. Sulfate transport via ABC system (EC 3.6.3.25), encoded by WP_018297994.1.
- ATP [cytosol] + H2O [cytosol] + Taurine [extracellular space] → ADP [cytosol] + H+ [cytosol] + Phosphate [cytosol] + Taurine [cytosol]. Taurine transport via ABC system (EC 3.6.3.36), no gene assigned.
- H+ [extracellular space] + L-Threonine [extracellular space] ⇌ H+ [cytosol] + L-Threonine [cytosol]. L threonine reversible transport via proton symport, encoded by WP_083912645.1.
- ATP [cytosol] + H2O [cytosol] + Trehalose [extracellular space] → ADP [cytosol] + H+ [cytosol] + Phosphate [cytosol] + Trehalose [cytosol]. Trehalose  transport via ABC system, encoded by WP_018297874.1 and WP_018297877.1 and WP_026196362.1.
- H+ [extracellular space] + L-Tryptophan [extracellular space] ⇌ H+ [cytosol] + L-Tryptophan [cytosol]. L tryptophan reversible transport via proton symport, no gene assigned.
- ATP [cytosol] + H2O [cytosol] + Thiosulfate [extracellular space] → ADP [cytosol] + H+ [cytosol] + Phosphate [cytosol] + Thiosulfate [cytosol]. Thiosulfate transport via ABC system (EC 3.6.3.25), encoded by WP_018297994.1.
- H+ [extracellular space] + Uracil [extracellular space] → H+ [cytosol] + Uracil [cytosol]. Uracil transport in via proton symport, encoded by WP_018297966.1.
- H+ [extracellular space] + L-Valine [extracellular space] ⇌ H+ [cytosol] + L-Valine [cytosol]. L valine reversible transport via proton symport, encoded by WP_018296073.1.
- ATP [cytosol] + H2O [cytosol] + Xylotriose [extracellular space] → ADP [cytosol] + H+ [cytosol] + Phosphate [cytosol] + Xylotriose [cytosol]. Xylotriose ABC transport, no gene assigned.
- ATP [cytosol] + H2O [cytosol] + D-Xylose [extracellular space] → ADP [cytosol] + H+ [cytosol] + Phosphate [cytosol] + D-Xylose [cytosol]. D-xylose transport via ABC system, encoded by WP_018297874.1 and WP_018297877.1 and WP_026196362.1.
- ATP [cytosol] + H2O [cytosol] + Xylobiose [extracellular space] → ADP [cytosol] + H+ [cytosol] + Phosphate [cytosol] + Xylobiose [cytosol]. Xylobiose ABC transport, no gene assigned.
- ATP [cytosol] + Calcium [cytosol] + H2O [cytosol] → ADP [cytosol] + H+ [cytosol] + Phosphate [cytosol] + Calcium [extracellular space]. Calcium efflux  via ABC system (EC 3.6.3, 3.6.3.8), encoded by WP_026196004.1.
- Calcium [extracellular space] + Citrate [extracellular space] + H+ [extracellular space] → Calcium [cytosol] + Citrate [cytosol] + H+ [cytosol]. Citrate transport in via Ca complex, encoded by WP_018298123.1.
- Citrate [extracellular space] + Co2+ [extracellular space] + H+ [extracellular space] → Citrate [cytosol] + Co2+ [cytosol] + H+ [cytosol]. Citrate transport in via Co complex, encoded by WP_018298123.1.
- Co2+ [cytosol] ⇌ Co2+ [extracellular space]. Cobalt (Co+2) transport via diffusion (extracellular to cytoplasm), encoded by WP_018295474.1.
- Citrate [extracellular space] + H+ [extracellular space] + Zinc [extracellular space] → Citrate [cytosol] + H+ [cytosol] + Zinc [cytosol]. Citrate transport in via Zn complex, encoded by WP_018298123.1.
- Zinc [cytosol] + H+ [extracellular space] + Potassium [extracellular space] → H+ [cytosol] + Potassium [cytosol] + Zinc [extracellular space]. Zinc transport out via antiport, encoded by WP_018295729.1.
- ATP [cytosol] + H2O [cytosol] + Cu2+ [extracellular space] → ADP [cytosol] + Cu2+ [cytosol] + H+ [cytosol] + Phosphate [cytosol]. Copper transport via ABC system (EC 3.6.3.4), encoded by WP_018296545.1.
- ATP [cytosol] + Cu2+ [cytosol] + H2O [cytosol] → ADP [cytosol] + H+ [cytosol] + Phosphate [cytosol] + Cu2+ [extracellular space]. Copper export via ATPase (EC 3.6.3.4), encoded by WP_006284595.1 or WP_018296545.1 or WP_083912640.1.
- Formate [extracellular space] + H+ [extracellular space] → Formate [cytosol] + H+ [cytosol]. Formate transport in via proton symport, encoded by WP_018297765.1.
- Formate [cytosol] + H+ [extracellular space] → H+ [cytosol] + Formate [extracellular space]. Formate transport out via proton antiport, encoded by WP_018297765.1.
- H+ [extracellular space] + Nitrite [extracellular space] ⇌ H+ [cytosol] + Nitrite [cytosol]. Nitrite transport in via proton symport, reversible, encoded by WP_018295796.1 or WP_018297765.1.
- Nitrite [cytosol] + H+ [extracellular space] → H+ [cytosol] + Nitrite [extracellular space]. Nitrite transport out via proton antiport, encoded by WP_018297765.1.
- Nitrite [cytosol] + Nitrate [extracellular space] → Nitrate [cytosol] + Nitrite [extracellular space]. Nitrate transport in via nitrite antiport, encoded by WP_018295796.1.